# RNA processing > RNA modification > mRNA methylation > N6-methyladenosine demethylation

Organism: Setaria italica
Source: MapMan bin assignment (PLAZA 5.0)

RNA processing > RNA modification > mRNA methylation > N6-methyladenosine demethylation > demethylase (ALKBH9) (2):
Seita.4G027700, Seita.3G003700

RNA processing > RNA modification > mRNA methylation > N6-methyladenosine demethylation > demethylase (ALKBH10) (1):
Seita.3G249400

Identifier: 16.5.8.3
Parent bin: RNA processing > RNA modification > mRNA methylation
Child terms with annotated genes: RNA processing > RNA modification > mRNA methylation > N6-methyladenosine demethylation > demethylase (ALKBH9) (2); RNA processing > RNA modification > mRNA methylation > N6-methyladenosine demethylation > demethylase (ALKBH10) (1)
